Pyruvate fermentation to lactate in Oryzomonas japonica

Class: Fermentation. Proteins placed by automatic annotation (unreviewed entries).

Sub-pathway: (S)-lactate from pyruvate
Step 1 of 1: L-lactate dehydrogenase (EC 1.1.1.27). Genes: ldh (F6V25_15345, A0A7J4ZMG4)
  (S)-lactate + NAD(+) = pyruvate + NADH + H(+) [RHEA:23444]
